# Nitrogen metabolism - Phocaeicola coprophilus
KEGG pathway pcop00910
Organism: Phocaeicola coprophilus (Prokaryotes > Bacteria > Bacteroidota > Phocaeicola)
Projected from a reference pathway through KEGG orthologs, so not all of it need apply to this organism.
Class: Metabolism > Energy metabolism

Reactions
* Ammonia => L-Glutamine. ATP + L-Glutamate + Ammonia <=> ADP + Orthophosphate + L-Glutamine (R00253, EC 6.3.1.2). Catalysed by glutamine synthetase: I6J50_02905, I6J50_03490.
* L-Glutamate <=> Ammonia. L-Glutamate + NADP+ + H2O <=> 2-Oxoglutarate + Ammonia + NADPH + H+ (R00248, EC 1.4.1.13, 1.4.1.4). Catalysed by glutamate dehydrogenase (NADP+): I6J50_00285, gdhA (I6J50_11455); glutamate synthase (NADPH) large chain: gltB (I6J50_02885); glutamate synthase (NADPH) small chain: I6J50_02490.
* L-Glutamine => L-Glutamate. 2 L-Glutamate + NADP+ <=> L-Glutamine + 2-Oxoglutarate + NADPH + H+ (R00114, EC 1.4.1.13). Catalysed by glutamate synthase (NADPH) large chain: gltB; glutamate synthase (NADPH) small chain: I6J50_02490.
* CO2 => HCO3-. HCO3- + H+ <=> CO2 + H2O (R10092, EC 4.2.1.1). Catalysed by carbonic anhydrase: I6J50_00575.
